Phospholipid metabolism in Streptomyces ficellus

Class: Lipid metabolism. Proteins placed by automatic annotation (unreviewed entries).

Member: CDP-diacylglycerol--glycerol-3-phosphate 1-phosphatidyltransferase (EC 2.7.8.5). Genes: pgsA (EIZ62_07755, A0A6I6FGF6)
  a CDP-1,2-diacyl-sn-glycerol + sn-glycerol 3-phosphate = a 1,2-diacyl-sn-glycero-3-phospho-(1'-sn-glycero-3'-phosphate) + CMP + H(+) [RHEA:12593]
Other members. Genes: EIZ62_28310 (A0A6I6FQJ1)
